Organism: Nocardioides marmoriginsengisoli. Proteins placed by automatic annotation (unreviewed entries).

Member: aconitate hydratase (EC 4.2.1.3). Genes: acnA (EFK50_02425, A0A3N0CPP5)
  citrate = D-threo-isocitrate [RHEA:10336]
Member: 3-isopropylmalate dehydratase (EC 4.2.1.33). Genes: leuC (EFK50_04140, A0A3N0CQ69)
  (2R,3S)-3-isopropylmalate = (2S)-2-isopropylmalate [RHEA:32287]

Pathway: propanoate degradation (organic acid metabolism) in Nocardioides marmoriginsengisoli.
